Organism: Thalassospira profundimaris. Proteins placed by automatic annotation (unreviewed entries).

Sub-pathway: FMN from riboflavin (ATP route)
Step 1 of 1: riboflavin kinase (EC 2.7.1.26); FAD synthase (EC 2.7.7.2). Genes: TH30_10145 (A0A367WXK4), TH25_15860 (A0A367X028)
  riboflavin + ATP = FMN + ADP + H(+) [RHEA:14357]
  FMN + ATP + H(+) = FAD + diphosphate [RHEA:17237]

Pathway: FMN biosynthesis (cofactor biosynthesis) in Thalassospira profundimaris.
